Purine biosynthesis in Kurthia zopfii NCTC404

Genome GCF_900637935.1 (Bacilli); 16 of 20 orthologous groups present.

- PurF, Glutamine phosphoribosylpyrophosphate amidotransferase (COG0034; EC 2.4.2.14): EL223_RS06080 (WP_109350330.1, 474 aa)
  5-phospho-beta-D-ribosylamine + L-glutamate + diphosphate = 5-phospho-alpha-D-ribose 1-diphosphate + L-glutamine + H2O
- PurD, Phosphoribosylamine-glycine ligase (COG0151; EC 6.3.4.13): EL223_RS06100 (WP_126342797.1, 421 aa)
  5-phospho-beta-D-ribosylamine + glycine + ATP = N(1)-(5-phospho-beta-D-ribosyl)glycinamide + ADP + phosphate + H(+)
- PurN, Folate-dependent phosphoribosylglycinamide formyltransferase (COG0299; EC 2.1.2.2): EL223_RS06090 (WP_126342794.1, 189 aa)
  N(1)-(5-phospho-beta-D-ribosyl)glycinamide + (6R)-10-formyltetrahydrofolate = N(2)-formyl-N(1)-(5-phospho-beta-D-ribosyl)glycinamide + (6S)-5,6,7,8-tetrahydrofolate + H(+)
- PurL1, Phosphoribosylformylglycinamidine (FGAM) synthase, synthetase domain (COG0046; EC 6.3.5.3): EL223_RS06075 (WP_126342789.1, 743 aa)
  N(2)-formyl-N(1)-(5-phospho-beta-D-ribosyl)glycinamide + L-glutamine + ATP + H2O = 2-formamido-N(1)-(5-O-phospho-beta-D-ribosyl)acetamidine + L-glutamate + ADP + phosphate + H(+)
- PurL2, Phosphoribosylformylglycinamidine (FGAM) synthase, glutamine amidotransferase domain (COG0047; EC 6.3.5.3): EL223_RS06070 (WP_126342787.1, 228 aa)
  N(2)-formyl-N(1)-(5-phospho-beta-D-ribosyl)glycinamide + L-glutamine + ATP + H2O = 2-formamido-N(1)-(5-O-phospho-beta-D-ribosyl)acetamidine + L-glutamate + ADP + phosphate + H(+)
- PurS, Phosphoribosylformylglycinamidine (FGAM) synthase, PurS subunit (COG1828; EC 6.3.5.3): EL223_RS06065 (WP_109350333.1, 82 aa)
  N(2)-formyl-N(1)-(5-phospho-beta-D-ribosyl)glycinamide + L-glutamine + ATP + H2O = 2-formamido-N(1)-(5-O-phospho-beta-D-ribosyl)acetamidine + L-glutamate + ADP + phosphate + H(+)
- PurM, Phosphoribosylaminoimidazole (AIR) synthetase (COG0150; EC 6.3.3.1): EL223_RS06085 (WP_126342792.1, 351 aa)
  2-formamido-N(1)-(5-O-phospho-beta-D-ribosyl)acetamidine + ATP = 5-amino-1-(5-phospho-beta-D-ribosyl)imidazole + ADP + phosphate + H(+)
- PurK, Phosphoribosylaminoimidazole carboxylase (NCAIR synthetase) (COG0026; EC 6.3.4.18): EL223_RS06050 (WP_126342781.1, 374 aa)
  5-amino-1-(5-phospho-beta-D-ribosyl)imidazole + hydrogencarbonate + ATP = 5-carboxyamino-1-(5-phospho-D-ribosyl)imidazole + ADP + phosphate + 2 H(+)
- PurE, Phosphoribosylcarboxyaminoimidazole (NCAIR) mutase (COG0041; EC 5.4.99.18): EL223_RS06045 (WP_109350337.1, 163 aa)
  5-carboxyamino-1-(5-phospho-D-ribosyl)imidazole + H(+) = 5-amino-1-(5-phospho-D-ribosyl)imidazole-4-carboxylate
- PurC, Phosphoribosylaminoimidazole-succinocarboxamide (SAICAR) synthase (COG0152; EC 6.3.2.6): EL223_RS06060 (WP_126342784.1, 238 aa), EL223_RS08620 (WP_109349769.1, 228 aa)
  5-amino-1-(5-phospho-D-ribosyl)imidazole-4-carboxylate + L-aspartate + ATP = (2S)-2-[5-amino-1-(5-phospho-beta-D-ribosyl)imidazole-4-carboxamido]succinate + ADP + phosphate + 2 H(+)
- PurB, Adenylosuccinate lyase (COG0015; EC 4.3.2.2): EL223_RS06055 (WP_109350335.1, 431 aa)
  (1) N(6)-(1,2-dicarboxyethyl)-AMP = fumarate + AMP. (2) (2S)-2-[5-amino-1-(5-phospho-beta-D-ribosyl)imidazole-4-carboxamido]succinate = 5-amino-1-(5-phospho-beta-D-ribosyl)imidazole-4-carboxamide + fumarate
- PurH, Phosphoribosylaminoimidazolecarboxamide formyltransferase (AICAR transformylase) (COG0138; EC 2.1.2.3): EL223_RS06095 (WP_109350327.1, 511 aa)
  (6R)-10-formyltetrahydrofolate + 5-amino-1-(5-phospho-beta-D-ribosyl)imidazole-4-carboxamide = 5-formamido-1-(5-phospho-D-ribosyl)imidazole-4-carboxamide + (6S)-5,6,7,8-tetrahydrofolate
- PurA, Adenylosuccinate synthase (COG0104; EC 6.3.4.4): EL223_RS03865 (WP_126342448.1, 430 aa)
  IMP + L-aspartate + GTP = N(6)-(1,2-dicarboxyethyl)-AMP + GDP + phosphate + 2 H(+)
- GuaB, IMP dehydrogenase/GMP reductase (COG0516; EC 1.1.1.205): EL223_RS03700 (WP_109350941.1, 488 aa), EL223_RS04070 (WP_109350701.1, 327 aa)
  IMP + NAD(+) + H2O = XMP + NADH + H(+)
- GuaA1, GMP synthase, glutamine amidotransferase domain (COG0518; EC 6.3.5.2): EL223_RS05965 (WP_109349315.1, 517 aa)
  XMP + L-glutamine + ATP + H2O = GMP + L-glutamate + AMP + diphosphate + 2 H(+)
- GuaA2, GMP synthase, PP-ATPase domain/subunit (COG0519; EC 6.3.5.2): EL223_RS05965 (WP_109349315.1, 517 aa)
  XMP + L-glutamine + ATP + H2O = GMP + L-glutamate + AMP + diphosphate + 2 H(+)
Not found in this genome: PurT (COG0027), PurU (COG0788), PurP (COG1759), PurO (COG3363)
